Organism: Zostera marina
Source: MapMan bin assignment (PLAZA 5.0)

Genes assigned to this bin (2):
- Zosma04g24140
- Zosma04g24170

MapMan bin: Protein biosynthesis > ribosome biogenesis > large ribosomal subunit (LSU) > LSU processome > pre-60S ribosomal subunit nuclear assembly > regulatory GTPase (NOG1)
Identifier: 17.1.2.2.1.14
Parent bin: Protein biosynthesis > ribosome biogenesis > large ribosomal subunit (LSU) > LSU processome > pre-60S ribosomal subunit nuclear assembly
